Pathway: Biofilm formation - Pseudomonas aeruginosa - Ectopseudomonas mendocina ymp
KEGG pathway pmy02025
Organism: Ectopseudomonas mendocina ymp (Prokaryotes > Bacteria > other Gammaproteobacteria > Ectopseudomonas)
Projected from a reference pathway through KEGG orthologs, so not all of it need apply to this organism.
Class: Cellular Processes > Cellular community - prokaryotes

Interactions and regulation (reference wiring, genes placed by orthology):
* Key: -> activation, -| inhibition, => induced expression, =| repressed expression, --- binding, -+- dissociation, ..> indirect effect, -/- lost interaction, ... state change.
* the complex of Pmen_0410 [chpC] + Pmen_0405 [pilI] + Pmen_0406 [pilJ] + Pmen_0408 [chpA] -> Pmen_0404 [pilH]; Pmen_0403 [pilG] (phosphorylation)
* Pmen_0403 [pilG] -> Pmen_1823 [adenylate cyclase]
* Pmen_1823 [adenylate cyclase] is linked to Pmen_3943 [crp]/Pmen_4353 [crp]/Pmen_1780 [crp] via 3',5'-Cyclic AMP
* Pmen_3943 [crp]/Pmen_4353 [crp]/Pmen_1780 [crp] =| Pmen_2829 [flrA]
* Pmen_0404 [pilH] -| Pmen_1823 [adenylate cyclase]
* Pmen_1911 [sagS] -> Pmen_2818 [hptB] (phosphorylation)
* Pmen_2818 [hptB] -> Pmen_2819 [hsbR] (phosphorylation)
* Pmen_2819 [hsbR] -| Pmen_2820 [hsbA] (phosphorylation)
* Pmen_2820 [hsbA] -| Pmen_2854 [flgM]/Pmen_4412 [flgM]
* Pmen_2854 [flgM]/Pmen_4412 [flgM] -| Pmen_2805 [fliA]/Pmen_0191 [fliA]
* Pmen_2468 [two-component system, sensor histidine kinase] -> Pmen_2818 [hptB] (phosphorylation)
* Pmen_3766 [ladS] -> Pmen_1730 [barA]
* Pmen_1730 [barA] -> Pmen_2375 [uvrY]/Pmen_1951 [uvrY] (phosphorylation)
* Pmen_2901 [csrA] =| Pmen_2313 [ppkA] group (Pmen_2313 [ppkA], Pmen_2314 [stp1], Pmen_0105 [stp1], Pmen_2315 [impM], Pmen_0104 [impL], Pmen_2316 [impL], Pmen_0102 [impJ], Pmen_2318 [impJ], Pmen_2320 [fha1], Pmen_2321 [impA], Pmen_2322 [impB], Pmen_0090 [impB], Pmen_2323 [impC], Pmen_0091 [impC], Pmen_4487 [hcp], Pmen_2324 [hcp], Pmen_0096 [impH], Pmen_2330 [impH], Pmen_0097 [vasG], Pmen_2331 [vasG]); Pmen_4288 [pslA] group (Pmen_4288 [pslA], Pmen_1020 [algA], Pmen_1677 [algA], Pmen_4287 [algA], Pmen_4286 [pslC], Pmen_4285 [pslD], Pmen_4284 [pslE], Pmen_4283 [pslF], Pmen_4282 [pslG], Pmen_3268 [pslG], Pmen_4281 [pslH], Pmen_4280 [pslI], Pmen_4279 [pslJ], Pmen_4277 [pslK])
* Pmen_2901 [csrA] -| Pmen_3264 [sadC] (indirect effect)
* Pmen_0706 [retS] -| Pmen_1730 [barA]
* 3',5'-Cyclic diGMP -> Pmen_1029 [alg44]/Pmen_1675 [alg44]; Pmen_0619 [fimX]
* 3',5'-Cyclic diGMP -| Pmen_2829 [flrA]
* 3',5'-Cyclic diGMP is linked to Pmen_0620 [fimW]/Pmen_2985 [fimW] (relation type not given)
* Pmen_2829 [flrA] =| Pmen_4288 [pslA] group

Genes:
* Pmen_0406: methyl-accepting chemotaxis sensory transducer [K02660]
* Pmen_0405: putative CheW protein [K02659]
* Pmen_0408: CheA signal transduction histidine kinase [K06596]
* Pmen_0410: putative CheW protein [K06598]
* Pmen_0404: response regulator receiver protein [K02658]
* Pmen_0403: response regulator receiver protein [K02657]
* Pmen_1823: putative adenylate/guanylate cyclase [K01768; EC 4.6.1.1]
* Pmen_0606: Calcineurin phosphoesterase C-terminal domain protein [K03651; EC 3.1.4.53]
* Pmen_3943: putative transcriptional regulator, Crp/Fnr family [K10914]
* Pmen_4353: putative transcriptional regulator, Crp/Fnr family [K10914]
* Pmen_1780: cyclic nucleotide-binding protein [K10914]
* Pmen_2829: sigma54 specific transcriptional regulator, Fis family [K10941]
* Pmen_3997: anthranilate synthase, component I [K01657; EC 4.1.3.27]
* Pmen_3946: anthranilate synthase, component II [K01658; EC 4.1.3.27]
* Pmen_1730: multi-sensor hybrid histidine kinase [K07678; EC 2.7.13.3]
* Pmen_3766: integral membrane sensor hybrid histidine kinase [K20971]
* Pmen_0706: integral membrane sensor hybrid histidine kinase [K20972]
* Pmen_2375: two component transcriptional regulator, LuxR family [K07689]
* Pmen_1951: two component transcriptional regulator, LuxR family [K07689]
* Pmen_2901: carbon storage regulator, CsrA [K03563]
* Pmen_1911: integral membrane sensor hybrid histidine kinase [K20973; EC 2.7.13.3]
* Pmen_2468: integral membrane sensor hybrid histidine kinase [K20974; EC 2.7.13.3]
* Pmen_2818: Hpt protein [K20976]
* Pmen_2819: response regulator receiver protein [K20977]
* Pmen_2820: anti-sigma-factor antagonist [K20978]
* Pmen_2854: anti-sigma-28 factor, FlgM [K02398]
* Pmen_4412: Anti-sigma-28 factor, FlgM family protein [K02398]
* Pmen_2805: RNA polymerase, sigma 28 subunit, SigD/FliA/WhiG [K02405]
* Pmen_0191: RNA polymerase, sigma 28 subunit, SigD/FliA/WhiG [K02405]
* Pmen_2313: protein kinase [K11912; EC 2.7.11.1]
* Pmen_2314: protein phosphatase 2C domain protein [K11915; EC 3.1.3.16]
* Pmen_0105: protein phosphatase 2C domain protein [K11915; EC 3.1.3.16]
* Pmen_2315: conserved hypothetical protein [K11890]
* Pmen_0104: ImcF domain protein [K11891]
* Pmen_2316: ImcF domain protein [K11891]
* Pmen_0102: protein of unknown function DUF876 [K11893]
* Pmen_2318: protein of unknown function DUF876 [K11893]
* Pmen_2320: putative FHA domain containing protein [K11913]
* Pmen_2321: ImpA domain protein [K11902]
* Pmen_2322: uncharacterized conserved protein UCP028301 [K11901]
* Pmen_0090: uncharacterized conserved protein UCP028301 [K11901]
* Pmen_2323: protein of unknown function DUF877 [K11900]
* Pmen_0091: protein of unknown function DUF877 [K11900]
* Pmen_4487: protein of unknown function DUF796 [K11903]
* Pmen_2324: protein of unknown function DUF796 [K11903]
* Pmen_0096: protein of unknown function DUF1305 [K11895]
* Pmen_2330: protein of unknown function DUF1305 [K11895]
* Pmen_0097: ATPase AAA-2 domain protein [K11907]
* Pmen_2331: ATPase AAA-2 domain protein [K11907]
* Pmen_3264: diguanylate cyclase [K21019; EC 2.7.7.65]
* Pmen_0735: diguanylate cyclase [K21022; EC 2.7.7.65]
* Pmen_2427: diguanylate cyclase/phosphodiesterase [K21023; EC 2.7.7.65]
* Pmen_3323: diguanylate cyclase/phosphodiesterase [K21024; EC 3.1.4.52]
* Pmen_4288: sugar transferase [K20997]
* Pmen_1020: mannose-6-phosphate isomerase, type 2 [K16011; EC 2.7.7.13, 5.3.1.8]
* Pmen_1677: mannose-6-phosphate isomerase, type 2 / mannose-1-phosphate guanylyltransferase (GDP) [K16011; EC 2.7.7.13, 5.3.1.8]
* Pmen_4287: mannose-6-phosphate isomerase, type 2 [K16011; EC 2.7.7.13, 5.3.1.8]
* Pmen_4286: glycosyl transferase, family 2 [K25205]
* Pmen_4285: polysaccharide export protein [K20987]
* Pmen_4284: lipopolysaccharide biosynthesis protein [K20998]
* Pmen_4283: glycosyl transferase, group 1 [K20999]
* Pmen_4282: Beta-xylosidase-like protein [K21000]
* Pmen_3268: Beta-xylosidase-like protein [K21000]
* Pmen_4281: glycosyl transferase, group 1 [K21001]
* Pmen_4280: glycosyl transferase, group 1 [K21002]
* Pmen_4279: hypothetical protein [K21003]
* Pmen_4277: virulence factor MVIN family protein [K21004]
* Pmen_1029: type IV pilus assembly PilZ [K19291; EC 2.4.1.33]
* Pmen_1675: type IV pilus assembly PilZ [K19291; EC 2.4.1.33]
* Pmen_0619: response regulator receiver modulated diguanylate cyclase/phosphodiesterase [K21025]
* Pmen_0620: hypothetical protein [K23127]
* Pmen_2985: type IV pilus assembly PilZ [K23127]
